Photosynthesis > photophosphorylation > photosystem II > PS-II complex > component PsbZ
Triticum dicoccoides, MapMan bin assignment (PLAZA 5.0)

Identifier: 1.1.1.2.14
Parent bin: Photosynthesis > photophosphorylation > photosystem II > PS-II complex

Genes assigned to this bin (9):
- TRIDC7BG017660
- TRIDC4AG059820
- TRIDC4BG027030
- TRIDC3AG049570
- TRIDC4BG057460
- TRIDC7AG078310
- TRIDC1BG051620
- TRIDC5AG069350
- TRIDC2AG008230
